plant sterol biosynthesis II

Organism: Panicum virgatum
Source: SwitchgrassCyc enzyme list, placed on PMN pathways by enzyme name (computationally predicted pathway/genome database)

Reaction steps:
[epoxysqualene biosynthesis]
1. 2 (2E,6E)-farnesyl diphosphate + NAD(P)H + H+ <=> squalene + 2 diphosphate + NAD(P)+ (EC 2.5.1.21; RXN-13162)
   enzyme: squalene synthase, encoded by Pavir.9KG407288, Pavir.9NG066502
2. squalene + dioxygen + a reduced [NADPH-hemoprotein reductase] => (3S)-2,3-epoxy-2,3-dihydrosqualene + H2O + an oxidized [NADPH-hemoprotein reductase] (EC 1.14.14.17; SQUALENE-MONOOXYGENASE-RXN)
   enzyme: squalene,NADPH:oxygen oxidoreductase (2,3-epoxidizing), encoded by Pavir.9KG536300, Pavir.9KG239813, Pavir.9NG853000
3. (3S)-2,3-epoxy-2,3-dihydrosqualene => cycloartenol (EC 5.4.99.8; CYCLOARTENOL-SYNTHASE-RXN)
   enzyme: cycloartenol synthase, encoded by Pavir.6NG103400, Pavir.1NG028036, Pavir.1NG028200, Pavir.6KG107900, Pavir.1KG043800, Pavir.1KG044100
4. cycloartenol + 2 ferrocytochrome b5 + dioxygen + 2 H+ => 4α-hydroxymethyl,4β,14α-dimethyl-9β,19-cyclo-5α-cholest-24-en-3β-ol + 2 ferricytochrome b5 + H2O (EC 1.14.13; RXN-11946)
   no enzyme is linked to this step in the database
5. 4α-hydroxymethyl,4β,14α-dimethyl-9β,19-cyclo-5α-cholest-24-en-3β-ol + 2 ferrocytochrome b5 + dioxygen + 2 H+ => 4α-formyl,4β,14α-dimethyl-9β,19-cyclo-5α-cholest-24-en-3β-ol + 2 ferricytochrome b5 + 2 H2O (EC 1.14.13; RXN-11947)
   no enzyme is linked to this step in the database
6. 4α-formyl,4β,14α-dimethyl-9β,19-cyclo-5α-cholest-24-en-3β-ol + 2 ferrocytochrome b5 + dioxygen + H+ => 4α-carboxy,4β,14α-dimethyl-9β,19-cyclo-5α-cholest-24-en-3β-ol + 2 ferricytochrome b5 + H2O (EC 1.14.13; RXN-11948)
   no enzyme is linked to this step in the database
7. 4α-carboxy,4β,14α-dimethyl-9β,19-cyclo-5α-cholest-24-en-3β-ol + NAD+ => 4α,14α-dimethyl-9β,19-cyclo-5α-cholest-24-en-3-one + NADH + CO2 (EC 1.1.1; RXN-11949)
   no enzyme is linked to this step in the database
8. 2 H+ + 2 NADPH + 4α,14α-dimethyl-9β,19-cyclo-5α-cholest-24-en-3-one => 2 NADP+ + 2 4α,14α-dimethyl-9β,19-cyclo-5α-cholest-24-en-3β-ol (EC 1.1.1; RXN-11950)
   no enzyme is linked to this step in the database
9. 4α,14α-dimethyl-9β,19-cyclo-5α-cholest-24-en-3β-ol => 4α,14α-dimethyl-5α-cholesta-8,24-dien-3β-ol (EC 5.5.1; RXN-11876)
   no enzyme is linked to this step in the database
10. 4α,14α-dimethyl-5α-cholesta-8,24-dien-3β-ol + 3 dioxygen + 3 reduced [NADPH-hemoprotein reductase] => 4α-methyl-5α-cholesta-8,14,24-trien-3β-ol + formate + 4 H2O + 3 oxidized [NADPH-hemoprotein reductase] + H+ (EC 1.14.14.154; RXN-11881)
   no enzyme is linked to this step in the database
11. 4α-methyl-5α-cholesta-8,14,24-trien-3β-ol + NADPH + H+ => 4α-methyl-zymosterol + NADP+ (EC 1.3.1; RXN-11878)
   no enzyme is linked to this step in the database
12. 4α-methyl-zymosterol <=> 4α-methyl-5α-cholesta-7,24-dien-3β-ol (EC 5.3.3.5; RXN-11884)
   no enzyme is linked to this step in the database
13. 4α-methyl-5α-cholesta-7,24-dien-3β-ol + dioxygen + 2 ferrocytochrome b5 + 2 H+ => 4α-hydroxymethyl-5α-cholesta-7,24-dien-3β-ol + 2 ferricytochrome b5 + H2O (EC 1.14.13; RXN-11956)
   no enzyme is linked to this step in the database
14. 4α-hydroxymethyl-5α-cholesta-7,24-dien-3β-ol + dioxygen + 2 ferrocytochrome b5 + 2 H+ => 4α-formyl-5α-cholesta-7,24-dien-3β-ol + 2 ferricytochrome b5 + 2 H2O (EC 1.14.13; RXN-11957)
   no enzyme is linked to this step in the database
15. 4α-formyl-5α-cholesta-7,24-dien-3β-ol + dioxygen + 2 ferrocytochrome b5 + H+ => 4α-carboxy-5α-cholesta-7,24-dien-3β-ol + 2 ferricytochrome b5 + H2O (EC 1.14.13; RXN-11958)
   no enzyme is linked to this step in the database
16. 4α-carboxy-5α-cholesta-7,24-dien-3β-ol + NAD+ => 5α-cholesta-7,24-dien-3-one + NADH + CO2 (EC 1.1.1.eh; RXN-11959)
   no enzyme is linked to this step in the database
17. 2 H+ + 2 NADPH + 5α-cholesta-7,24-dien-3-one => 2 NADP+ + 2 5α-cholesta-7,24-dien-3β-ol (EC 1.1.1; RXN-11961)
   no enzyme is linked to this step in the database
18. 5α-cholesta-7,24-dien-3β-ol + 2 ferrocytochrome b5 + dioxygen + 2 H+ => 7-dehydrodesmosterol + 2 ferricytochrome b5 + 2 H2O (EC 1.14.19.20; RXN-11887)
   no enzyme is linked to this step in the database
19. 7-dehydrodesmosterol + NADPH + H+ => desmosterol + NADP+ (EC 1.3.1.21; RXN66-27)
   no enzyme is linked to this step in the database
20. desmosterol + NADPH + H+ => cholesterol + NADP+ (EC 1.3.1.72; RXN66-28)
   no enzyme is linked to this step in the database

Genes (11): Pavir.9KG407288, Pavir.9NG066502, Pavir.9KG536300, Pavir.9KG239813, Pavir.9NG853000, Pavir.6NG103400, Pavir.1NG028036, Pavir.1NG028200, Pavir.6KG107900, Pavir.1KG043800, Pavir.1KG044100

Identifier: PWY-6663
Synonyms: cholesterol biosynthesis IV (plants)
Pathway class: Triterpenoid Biosynthesis; Sterol Biosynthesis
Sub-pathways: epoxysqualene biosynthesis
Linked pathways: (2E,6E)-farnesyl diphosphate -> trans, trans-farnesyl diphosphate biosynthesis
Evidence in the reference record: computational

Summary (from the reference record of this pathway):
General Background Sterols are isoprenoid-derived molecules that have essential functions in eukaryotes in general, and in higher plants in particular. In vertebrates cholesterol is by far the major sterol, whereas a mixture of various sterols is present in higher plants: sitosterol (usually predominant), stigmasterol, campesterol, isofucosterol, brassicasterol and cholesterol. Sterols are present in three forms: free sterols (the major form with a free 3β-hydroxyl), steryl esters and steryl glucosides. Free sterols are integral components of the membrane lipid bilayer and thus interact with some molecular species of phosphoglycero(sphingo) lipids. The extent of this interaction plays a functional role in the regulation of membrane fluidity and permeability. Sterols have also been shown to play important roles in embryonic development of vertebrates and the formation of membrane microdomains (rafts), which may constitute signaling centers for multiple pathways [PMID 11278759]. Finally, sterols are precursors of compounds with a high physiological activity such as brassinosteroids, an important class of plant hormones involved in growth and development [PMID 8602526], ecdysteroids in invertebrates [PMID 7791536] and plants, and antheridiol and oogoniols, sexual pheromones of aquatic fungi belonging to the saprolegniale class [PMID 1913877]. In plants: There is evidence that cholesterol is made in small amounts in Arabidopsis [PMID 12215500, 11319028] and pea [PMID 10198111] under normal conditions, though it may be present at higher levels in some members of the Solanaceae family [PMID 15377227, 12692338], such as potato [PMID 12692338]. In Arabidopsis this level rises when upstream enzymatic activities are disrupted [PMID 12215500, 11319028, 15078327, 12100483]. While our knowledge of the major sterol biosynthesis pathway in plants (see plant sterol biosynthesis I) has benefitted greatly from the study of Arabidopsis thaliana and the accumulated intermediates that form when key biosynthetic enzymes are inactivated through mutation, this research has not fully clarified the path of cholesterol biosynthesis in this species. Similar questions remain about the biosynthesis of cholesterol in other plant species. For example, alternative pathways that utilize lanosterol may exist [PMID 19139393]. However, the steps depicted in this pathway involve the same sequence of enzymatic modifications described in plant sterol biosynthesis I and may involve many of the same enzymes.
